Organism: Brachypodium distachyon
Source: MapMan bin assignment (PLAZA 5.0) (part 2 of 2)

MFS superfamily, continued:
LOC100830453, LOC100842873, LOC100824896, LOC100844128, LOC100838170, LOC100828435, LOC100831486, LOC100821921, LOC100821248, LOC100842028, LOC100839753, LOC100846667, LOC100838470, LOC100833312, LOC100842363, LOC100844685, LOC100832530, LOC100838969, LOC100841303, LOC100834420, LOC100844201, LOC100833364, LOC100832542, LOC106866904, LOC100836867,
LOC100827068, LOC100835035, LOC100827438, LOC100830165, LOC100830412, LOC100840670, Bradi4g44838, LOC100843012, LOC100844383, LOC100833117, Bradi3g39990, LOC100827950, LOC100844937, LOC100833779, LOC100837931, LOC100822947, LOC100838014

Manganese/calcium cation transporter (6):
LOC100846494, LOC100823171, LOC100843841, LOC100833287, LOC100828112, LOC100821442

Fatty acid transporter (3):
LOC100826827, LOC100840081, LOC100846483

MPC pyruvate complex (4):
Bradi3g35733 LOC100822617 LOC100838052 LOC100839425

Plastidial nitrite transporter (1):
- LOC104582693 (uncharacterized LOC104582693)

Plastidial iron permease (2):
LOC100830265, LOC100821506

Choline transporter (2):
LOC100821830 LOC100828458

APC superfamily (148):
- Bradi1g46788
- Bradi2g04690
- Bradi4g01800
- LOC100820961 (amino acid permease 3)
- LOC100821177 (amino acid permease 3)
- LOC100821252 (nucleobase-ascorbate transporter 6)
- LOC100821257 (potassium transporter 18)
- LOC100821568 (probable amino acid permease 7)
- LOC100821781 (auxin transporter-like protein 3)
- LOC100822215 (cationic amino acid transporter 5)
- LOC100822506 (amino acid transporter AVT1I)
- LOC100822704 (lysine histidine transporter-like 8)
- LOC100822737 (lysine histidine transporter 2)
- LOC100822950 (amino acid permease 3)
- LOC100822986 (amino acid transporter ANT1)
- LOC100823229 (sulfate transporter 1.2)
- LOC100823505 (probable potassium transporter 17)
- LOC100823609 (putative potassium transporter 8)
- LOC100823837 (lysine histidine transporter-like 6)
- LOC100823848 (amino acid transporter AVT1B)
- LOC100823851 (probable potassium transporter 16)
- LOC100823993 (urea-proton symporter DUR3)
- LOC100824189 (amino acid permease 3)
- LOC100824231 (amino acid permease 3)
- LOC100824290 (nucleobase-ascorbate transporter 2)
- LOC100824422 (amino acid permease 6)
- LOC100824702 (amino acid transporter AVT6B)
- LOC100825114 (nucleobase-ascorbate transporter 6)
- LOC100825397 (probable potassium transporter 3)
- LOC100825994 (amino acid transporter AVT3B)
- LOC100826436 (amino acid transporter AVT1I)
- LOC100826596 (nucleobase-ascorbate transporter 3)
- LOC100826619 (metal transporter Nramp1)
- LOC100826791 (lysine histidine transporter-like 8)
- LOC100826861 (probable sulfate transporter 3.5)
- LOC100826972 (amino acid transporter AVT6A)
- LOC100827145 (probable GABA transporter 2)
- LOC100827311 (cationic amino acid transporter 6, chloroplastic)
- LOC100827603 (probable sulfate transporter 3.4)
- LOC100827761 (cation-chloride cotransporter 1)
- LOC100827811 (potassium transporter 22)
- LOC100828189 (metal transporter Nramp4)
- LOC100828239 (cationic amino acid transporter 1)
- LOC100828477 (amino-acid permease BAT1 homolog)
- LOC100828548 (metal transporter Nramp6)
- LOC100828751 (cationic amino acid transporter 8, vacuolar)
- LOC100829076 (amino acid transporter AVT6A)
- LOC100829081 (amino-acid permease BAT1 homolog)
- LOC100829309 (probable potassium transporter 4)
- LOC100829731 (sulfate transporter 4.1, chloroplastic)
- LOC100830035 (probable polyamine transporter At1g31830)
- LOC100830203 (potassium transporter 6)
- LOC100830361 (amino acid transporter ANT1)
- LOC100831081 (adenine/guanine permease AZG2)
- LOC100831228 (molybdate transporter 2)
- LOC100831376 (cationic amino acid transporter 5)
- LOC100831435 (amino acid transporter AVT3C)
- LOC100832003 (probable potassium transporter 15)
- LOC100832353 (putative potassium transporter 12)
- LOC100833078 (probable GABA transporter 2)
- LOC100833469 (potassium transporter 24)
- LOC100833633 (probable potassium transporter 9)
- LOC100833961 (tyrosine-specific transport protein 2)
- LOC100834084 (amino acid transporter AVT6E)
- LOC100834171 (probable potassium transporter 13)
- LOC100834342 (lysine histidine transporter 2)
- LOC100834390 (amino acid transporter AVT1I)
- LOC100834634 (sulfate transporter 1.2)
- LOC100834718 (purine-uracil permease NCS1)
- LOC100834741 (probable proline transporter 2)
- LOC100835028 (probable amino acid permease 7)
- LOC100835087 (auxin transporter-like protein 1)
- LOC100835139 (potassium transporter 23)
- LOC100835338 (probable amino acid permease 7)
- LOC100835486 (probable amino acid permease 7)
- LOC100835579 (nucleobase-ascorbate transporter 6-like)
- LOC100835645 (polyamine transporter PUT1)
- LOC100835646 (probable amino acid permease 7)
- LOC100835687 (probable sulfate transporter 3.3)
- LOC100835990 (amino acid permease 8)
- LOC100836206 (amino acid transporter AVT1C)
- LOC100836626 (GABA transporter 1)
- LOC100836655 (GABA transporter 1)
- LOC100836716 (amino acid permease 1)
- LOC100836719 (nucleobase-ascorbate transporter LPE1)
- LOC100836939 (nucleobase-ascorbate transporter 12)
- LOC100837265 (purine-uracil permease NCS1)
- LOC100837279 (potassium transporter 26-like)
- LOC100837407 (potassium transporter 19)
- LOC100837465 (potassium transporter 5)
- LOC100837508 (metal transporter Nramp5)
- LOC100837528 (amino-acid permease BAT1 homolog)
- LOC100837659 (nucleobase-ascorbate transporter 6)
- LOC100838097 (potassium transporter 25)
- LOC100838289 (cation-chloride cotransporter 1)
- LOC100838551 (probable potassium transporter 11)
- LOC100838656 (probable polyamine transporter At3g13620)
- LOC100838776 (adenine/guanine permease AZG1)
- LOC100838829 (sulfate transporter 1.2)
- LOC100839137 (low affinity sulfate transporter 3)
- LOC100839248 (sulfate transporter 3.1)
- LOC100839259 (potassium transporter 6)
- LOC100839269 (probable polyamine transporter At3g13620)
- LOC100839866 (probable polyamine transporter At3g19553)
- LOC100839981 (metal transporter Nramp3)
- LOC100840067 (amino acid permease 6)
- LOC100840134 (auxin transporter-like protein 3)
- LOC100840323 (sulfate transporter 3.1)
- LOC100840406 (potassium transporter 6)
- LOC100840415 (amino acid transporter AVT6C)
- LOC100840771 (amino acid transporter ANT1)
- LOC100840796 (cationic amino acid transporter 6, chloroplastic)
- LOC100840956 (cation-chloride cotransporter 1)
- LOC100841217 (amino-acid permease BAT1 homolog)
- LOC100841481 (probable potassium transporter 14)
- LOC100841496 (probable proline transporter 2)
- LOC100841687 (metal transporter Nramp6)
- LOC100843021 (tyrosine-specific transport protein)
- LOC100843216 (boron transporter 1)
- LOC100843538 (nucleobase-ascorbate transporter 11)
- LOC100843753 (amino acid permease 6)
- LOC100843851 (amino acid transporter AVT6A)
- LOC100843873 (boron transporter 4)
- LOC100843952 (molybdate transporter 1)
- LOC100843970 (amino-acid permease BAT1 homolog)
- LOC100844055 (amino acid permease 3)
- LOC100844094 (nucleobase-ascorbate transporter 6)
- LOC100844923 (cationic amino acid transporter 2, vacuolar)
- LOC100845139 (potassium transporter 1)
- LOC100845305 (amino acid transporter AVT1C)
- LOC100845314 (nucleobase-ascorbate transporter 2)
- LOC100845350 (probable amino acid permease 7)
- LOC100845368 (potassium transporter 10)
- LOC100845446 (potassium transporter 1)
- LOC100845472 (probable potassium transporter 2)
- LOC100845503 (cationic amino acid transporter 3, mitochondrial)
- LOC100845665 (potassium transporter 7)
- LOC100845842 (metal transporter Nramp2)
- LOC100845880 (amino acid permease 3)
- LOC100845904 (amino acid transporter AVT1A)
- LOC100846208 (cationic amino acid transporter 9, chloroplastic)
- LOC100846275 (tyrosine-specific transport protein)
- LOC100846498 (amino-acid permease BAT1 homolog)
- LOC100846521 (lysine histidine transporter 1)
- LOC100846653 (cationic amino acid transporter 3, mitochondrial)
- LOC100846759 (nucleobase-ascorbate transporter 2)
- LOC100846765 (amino acid permease 4)
- LOC100846830 (lysine histidine transporter 2)

MOP superfamily (50):
- Bradi1g00272
- Bradi1g34656
- Bradi2g16223
- Bradi3g60831
- Bradi4g07594
- Bradi4g07598
- Bradi5g07146
- LOC100821042 (protein DETOXIFICATION 16)
- LOC100821056 (protein DETOXIFICATION 21)
- LOC100821429 (protein DETOXIFICATION 21)
- LOC100821579 (protein DETOXIFICATION 54)
- LOC100821683 (protein RFT1 homolog)
- LOC100822136 (protein DETOXIFICATION 49)
- LOC100822819 (protein DETOXIFICATION 29)
- LOC100824033 (protein DETOXIFICATION 16)
- LOC100824345 (protein DETOXIFICATION 16)
- LOC100825239 (protein DETOXIFICATION 45, chloroplastic)
- LOC100825266 (protein DETOXIFICATION 40)
- LOC100825527 (protein DETOXIFICATION 35)
- LOC100825572 (protein DETOXIFICATION 40)
- LOC100825839 (protein DETOXIFICATION 35)
- LOC100826030 (protein DETOXIFICATION 34)
- LOC100827770 (protein DETOXIFICATION 16)
- LOC100830745 (protein DETOXIFICATION 33)
- LOC100831075 (protein DETOXIFICATION 42)
- LOC100831696 (protein DETOXIFICATION 49)
- LOC100832071 (protein DETOXIFICATION 49)
- LOC100833557 (protein DETOXIFICATION 16)
- LOC100833664 (protein DETOXIFICATION 19)
- LOC100833976 (protein DETOXIFICATION 19)
- LOC100834073 (protein DETOXIFICATION 48)
- LOC100834606 (protein DETOXIFICATION 14)
- LOC100834801 (protein DETOXIFICATION 33)
- LOC100835787 (protein DETOXIFICATION 44, chloroplastic)
- LOC100835982 (protein DETOXIFICATION 40)
- LOC100836099 (protein DETOXIFICATION 52)
- LOC100836717 (protein DETOXIFICATION 16)
- LOC100839463 (protein DETOXIFICATION 41)
- LOC100839943 (protein DETOXIFICATION 16)
- LOC100840016 (protein DETOXIFICATION 29)
- LOC100840460 (uncharacterized LOC100840460)
- LOC100841868 (protein DETOXIFICATION 27)
- LOC100842762 (protein DETOXIFICATION 42)
- LOC100842847 (protein DETOXIFICATION 12)
- LOC100842855 (protein DETOXIFICATION 12)
- LOC100845763 (protein DETOXIFICATION 27)
- LOC100846014 (protein DETOXIFICATION 16)
- LOC100846516 (protein DETOXIFICATION 49)
- LOC100846719 (protein DETOXIFICATION 46, chloroplastic)
- LOC104582101 (protein DETOXIFICATION 56)

BART superfamily (24):
- LOC100822040 (protein PIN-LIKES 7)
- LOC100822334 (probable auxin efflux carrier component 8)
- LOC100826548 (auxin efflux carrier component 3a)
- LOC100826810 (protein PIN-LIKES 3)
- LOC100827477 (probable sodium/metabolite cotransporter BASS2, chloroplastic)
- LOC100829032 (probable sodium/metabolite cotransporter BASS5, chloroplastic)
- LOC100830708 (probable auxin efflux carrier component 1c)
- LOC100832109 (protein PIN-LIKES 7)
- LOC100832965 (protein PIN-LIKES 7)
- LOC100833440 (protein PIN-LIKES 7)
- LOC100835005 (protein PIN-LIKES 2)
- LOC100836625 (protein PIN-LIKES 6)
- LOC100836974 (probable sodium/metabolite cotransporter BASS1, chloroplastic)
- LOC100837998 (auxin efflux carrier component 1a)
- LOC100838836 (probable auxin efflux carrier component 1b)
- LOC100839016 (probable sodium/metabolite cotransporter BASS3, chloroplastic)
- LOC100840806 (probable auxin efflux carrier component 9)
- LOC100840886 (protein PIN-LIKES 6-like)
- LOC100841055 (probable auxin efflux carrier component 5c)
- LOC100841516 (probable auxin efflux carrier component 3b)
- LOC100842832 (auxin efflux carrier component 2)
- LOC100842986 (probable auxin efflux carrier component 5b)
- LOC100844596 (probable sodium/metabolite cotransporter BASS4, chloroplastic)
- LOC100846385 (probable auxin efflux carrier component 5a)

TOC superfamily (27):
- LOC100846525 (sulfite exporter TauE/SafE family protein 3)
- LOC100839056 (uncharacterized LOC100839056)
- LOC100845240 (bidirectional sugar transporter SWEET11)
- LOC100844938 (sulfite exporter TauE/SafE family protein 4)
- LOC100841840 (bidirectional sugar transporter SWEET6a)
- LOC100827655 (sulfite exporter TauE/SafE family protein 5)
- LOC100846408 (bidirectional sugar transporter SWEET2a)
- LOC100832485 (bidirectional sugar transporter SWEET5)
- LOC100830282 (bidirectional sugar transporter SWEET12)
- LOC100843501 (uncharacterized LOC100843501)
- LOC100832956 (bidirectional sugar transporter SWEET2b)
- LOC100832850 (bidirectional sugar transporter SWEET17)
- LOC100846223 (sulfite exporter TauE/SafE family protein 3)
- LOC100831049 (bidirectional sugar transporter SWEET4)
- LOC100845068 (uncharacterized LOC100845068)
- LOC100843767 (bidirectional sugar transporter SWEET3a)
- LOC112271434 (bidirectional sugar transporter SWEET7b-like)
- LOC100821302 (bidirectional sugar transporter SWEET1b)
- LOC100821087 (bidirectional sugar transporter SWEET1a)
- LOC100834766 (bidirectional sugar transporter SWEET16)
- LOC100831065 (bidirectional sugar transporter SWEET13)
- LOC100842461 (bidirectional sugar transporter SWEET11)
- LOC100827421 (sulfite exporter TauE/SafE family protein 3)
- LOC100831573 (bidirectional sugar transporter SWEET15)
- LOC100845269 (bidirectional sugar transporter SWEET4)
- LOC100838818 (bidirectional sugar transporter SWEET14)
- LOC104583133 (bidirectional sugar transporter SWEET4)

IT superfamily (13):
LOC100831716, LOC100831897, LOC100845105, LOC100833616, LOC100843185, LOC100822173, LOC100827616, LOC100841133, LOC100837009, LOC100845825, LOC100845709, LOC100846007, LOC100822125

CPA superfamily (26):
- LOC100820890 (cation/H(+) antiporter 15)
- LOC100823380 (cation/H(+) antiporter 15)
- LOC100823893 (cation/H(+) antiporter 2)
- LOC100823977 (cation/H(+) antiporter 1)
- LOC100824553 (K(+) efflux antiporter 2, chloroplastic)
- LOC100825959 (sodium/hydrogen exchanger 6)
- LOC100826336 (cation/H(+) antiporter 20)
- LOC100827578 (sodium/hydrogen exchanger 2)
- LOC100830121 (cation/H(+) antiporter 15)
- LOC100833002 (sodium/hydrogen exchanger 6)
- LOC100833971 (K(+) efflux antiporter 5)
- LOC100834243 (cation/H(+) antiporter 15)
- LOC100834547 (cation/H(+) antiporter 28)
- LOC100834780 (cation/H(+) antiporter 15)
- LOC100836750 (cation/H(+) antiporter 15)
- LOC100837942 (cation/H(+) antiporter 19)
- LOC100838240 (cation/H(+) antiporter 19-like)
- LOC100838830 (sodium/hydrogen exchanger 2)
- LOC100839082 (cation/H(+) antiporter 20)
- LOC100839774 (sodium/hydrogen exchanger 4)
- LOC100840052 (K(+) efflux antiporter 3, chloroplastic)
- LOC100840892 (sodium/hydrogen exchanger 2)
- LOC100842112 (K(+) efflux antiporter 6)
- LOC100844706 (sodium/hydrogen exchanger 8)
- LOC100846753 (cation/H(+) antiporter 15)
- LOC104581499 (cation/H(+) antiporter 19)

CDF superfamily (26):
LOC100835712 LOC100822548 LOC100834244 LOC100843722 Bradi3g11066 LOC100835503 LOC100844040 LOC100842372 LOC104583652 LOC100839631 LOC100828577 LOC100836285 LOC100839780 LOC100835572 LOC100826290 LOC100838274 LOC100826312 LOC100836125 LOC100844991 LOC100837990 LOC100826248 LOC100843715 LOC100835022 LOC100825299 LOC112268652
LOC100833492

MapMan bin: Solute transport > carrier-mediated transport
Identifier: 24.2
Parent bin: Solute transport
Child terms with annotated genes: Solute transport > carrier-mediated transport > DMT superfamily (130); Solute transport > carrier-mediated transport > OPT family (27); Solute transport > carrier-mediated transport > ZIP family (16); Solute transport > carrier-mediated transport > VIT family (7); Solute transport > carrier-mediated transport > solute transporter (MTCC) (56); Solute transport > carrier-mediated transport > maltose transporter (MEX) (2); Solute transport > carrier-mediated transport > anion channel / anion:proton antiporter (CLC) (10); Solute transport > carrier-mediated transport > nucleoside transporter (ENT) (2); Solute transport > carrier-mediated transport > phosphate transporter (PHT2) (1); Solute transport > carrier-mediated transport > glycerate:glycolate transporter (PLGG1) (1); Solute transport > carrier-mediated transport > potassium/sodium cation transporter (HKT) (6); Solute transport > carrier-mediated transport > MFS superfamily (242); Solute transport > carrier-mediated transport > manganese/calcium cation transporter (BICAT) (6); Solute transport > carrier-mediated transport > fatty acid transporter (FAX) (3); Solute transport > carrier-mediated transport > MPC pyruvate carrier complex (4); Solute transport > carrier-mediated transport > plastidial nitrite transporter (NITR2) (1); Solute transport > carrier-mediated transport > plastidial iron permease (PIC1) (2); Solute transport > carrier-mediated transport > choline transporter (CHER/CTL1) (2); Solute transport > carrier-mediated transport > APC superfamily (148); Solute transport > carrier-mediated transport > MOP superfamily (50); Solute transport > carrier-mediated transport > BART superfamily (24); Solute transport > carrier-mediated transport > TOC superfamily (27); Solute transport > carrier-mediated transport > IT superfamily (13); Solute transport > carrier-mediated transport > CPA superfamily (26); Solute transport > carrier-mediated transport > CDF superfamily (26)
